EMBL GEMs Desulfopila aestuarii DSM 18488: genome-scale metabolic model of Desulfopila aestuarii DSM 18488
Built automatically with CarveMe from the RefSeq genome (Machado et al. 2018, PMID 30192979).

The model has 1668 reactions, 1179 metabolites and 954 genes. Metabolites by compartment: cytosol 849, periplasm 182, extracellular space 148.
The model file names no subsystems; reactions are grouped by the subsystem or pathway that their identifiers have in BiGG, VMH, KEGG or MetaCyc, so a group may be only a fragment of its pathway.

Subsystems (reactions, genes):
- Exchange and demand reactions: 148, 0
- Glycerophospholipid metabolism: 136, 21
- Cell Envelope Biosynthesis: 121, 51
- Cofactor and Prosthetic Group Biosynthesis: 119, 111
- Transport, Inner Membrane: 115, 77
- Alternate Carbon Metabolism: 85, 84
- Nucleotide Salvage Pathway: 84, 58
- Transport: 64, 66
- Transport, Outer Membrane Porin: 59, 4
- Membrane Lipid Metabolism: 51, 25
- Lipopolysaccharide Biosynthesis / Recycling: 49, 18
- Inorganic Ion Transport and Metabolism: 37, 32
- Transport, extracellular: 35, 24
- Murein Recycling: 32, 26
- Arginine and proline metabolism: 32, 29
- Reactions with no subsystem: 29, 25
- Glycolysis / Gluconeogenesis: 25, 50
- Transport, Outer Membrane: 22, 10
- Purine and Pyrimidine Biosynthesis: 22, 22
- Tyrosine, Tryptophan, and Phenylalanine Metabolism: 22, 33
- Valine, leucine, and isoleucine metabolism: 21, 20
- Oxidative Phosphorylation: 18, 25
- Methionine Metabolism: 15, 12
- Histidine metabolism: 14, 15
- Amino Acid Metabolism: 13, 14
- Pentose phosphate pathway: 13, 12
- Pyruvate metabolism: 12, 23
- Vitamins and Cofactor Biosynthesis: 12, 12
- Amino acids and related molecules: 11, 8
- Energy Metabolism: 11, 25
- Murein Biosynthesis: 11, 8
- Cysteine Metabolism: 10, 15
- Glycine and Serine Metabolism: 10, 13
- Central Metabolism: 10, 17
- Threonine and Lysine Metabolism: 9, 10
- Folate Metabolism: 9, 12
- Citric Acid Cycle: 8, 13
- Alanine and Aspartate Metabolism: 7, 10
- Aromatic Compounds Degradation, B Ketoadipate pathway: 6, 3
- Lipids: 6, 5
- Nitrogen metabolism: 6, 7
- Lysine metabolism: 6, 5
- NAD Metabolism: 6, 4
- Fatty acid activation: 5, 9
- Glutamate metabolism: 5, 10
- Carbohydrates and related molecules: 5, 2
- Anaplerotic Reactions: 5, 7
- Butanoate metabolism: 4, 5
- Aromatic Compound degradation: 4, 4
- Wood Ljungadhl Pathway: 4, 13
- Pyrimidine metabolism: 4, 3
- Valine, leucine and isoleucine degradation: 4, 4
- Fatty Acid Degradation: 3, 8
- Lysine biosynthesis: 3, 1
- Nucleotide Metabolism: 3, 3
- Methylglyoxal Metabolism: 3, 3
- Folate biosynthesis: 3, 2
- Pyrimidine catabolism: 3, 4
- Membrane bioenergetics: 3, 2
- Propanoate metabolism: 2, 8
- Nucleotides: 2, 3
- Purine synthesis: 2, 1
- Glycerolipid metabolism: 2, 2
- 1 2 Propanediol Catabolism: 2, 2
- Tryptophan metabolism: 2, 3
- Respiratory chain: 2, 1
- Other Amino Acid Metabolism: 2, 2
- Fructose and mannose metabolism: 2, 2
- Glycine, serine and threonine metabolism: 2, 5
- Glyoxylate Metabolism: 2, 2
- Glyoxylate and dicarboxylate metabolism: 2, 2
- Glutathione metabolism: 2, 2
- Putative Transporters: 2, 0
- Biomass and maintenance functions: 2, 3
- TCA cycle: 2, 5
- Gluconeogenesis: 2, 2
- Fatty Acid Metabolism: 2, 0
- Respiration: 2, 2
- Glycine, serine, alanine, and threonine metabolism: 2, 2
- Benzoate degradation: 1, 1
- Aminosugars metabolism: 1, 0
- Stickland Reaction: 1, 1
- Purine metabolism: 1, 1
- Urea cycle/amino group metabolism: 1, 1
- ROS Detoxification: 1, 1
- Alternate Carbon and Nitrogen source, Amines and Polyamines Metabolism: 1, 1
- Methane metabolism: 1, 3
- Phosphate and sulfur: 1, 0
- Galactose metabolism: 1, 1
- One carbon pool by folate: 1, 2
- Membrane Metabolism: 1, 0
- Calvin cycle/Pentose phosphate pathway: 1, 0
- Tyrosine metabolism: 1, 2
- Terpenoid backbone biosynthesis: 1, 1
- Channel-type facilitator: 1, 1
- Starch and sucrose metabolism: 1, 1
- Inositol phosphate metabolism: 1, 1
- Inositol Metabolism: 1, 1
- Nicotinate and nicotinamide metabolism: 1, 1
- Other: 1, 0
- Nitrite metabolism: 1, 1
- Redox Metabolism: 1, 1
- Raffinose Metabolism: 1, 1
- Glycogen and sucrose metabolism: 1, 1
- Alanine, aspartate and glutamate metabolism: 1, 0
- Oxidoreduction of electron transfer metabolites: 1, 1
- SUCC transport: 1, 1
- FUM transport: 1, 1
- SUC transport: 1, 0
- Sulfur Cysteine and methionine metabolism: 1, 0
- Lipopolysaccharide biosynthesis: 1, 1
- Cofactor and Prosthetic Group Metabolism: 1, 3
- ATP-driven transport: 1, 5
- Thiamine metabolism: 1, 0
- UREA CYCLE: 1, 0

Biomass reaction Biomass reaction: 0.000215957 10-Formyltetrahydrofolate + 0.497466 L-Alanine + 0.000215957 S-Adenosyl-L-methionine + 0.286451 L-Arginine + 0.233442 L-Asparagine + 0.233442 L-Aspartate + 52.4155 ATP + 0.00504062 Calcium + 0.00504062 Chloride + 0.000557809 Coenzyme A + 9.68419e-05 Co2+ + 0.129292 CTP + 0.000686609 Cu2+ + 0.0886878 L-Cysteine + 0.0253397 DATP + 0.0261638 DCTP + 0.0261638 DGTP + 0.0253397 DTTP + 0.000215957 Flavin adenine dinucleotide oxidized + 0.00650293 Fe2+ + 0.00756142 Fe3+ + 0.254849 L-Glutamine + 0.254849 L-Glutamate + 0.59329 Glycine + 0.208303 GTP + 47.0666 H2O + 0.0917461 L-Histidine + 0.281354 L-Isoleucine + 0.189029 Potassium + 0.436303 L-Leucine + 0.332324 L-Lysine + 0.148832 L-Methionine + 0.00840103 Magnesium + 0.000215957 5,10-Methylenetetrahydrofolate + 0.000669178 Mn2+ + 9.68419e-05 Menaquinol 8 + 0.00177318 Nicotinamide adenine dinucleotide + 0.000432883 Nicotinamide adenine dinucleotide phosphate + 0.179414 L-Phenylalanine + 0.214074 L-Proline + 0.000215957 Pyridoxal 5'-phosphate + 0.000215957 Riboflavin + 0.208977 L-Serine + 0.004201 Sulfate + 0.000215957 5,6,7,8-Tetrahydrofolate + 0.000215957 Thiamine diphosphate + 0.245675 L-Threonine + 0.0550478 L-Tryptophan + 0.133541 L-Tyrosine + 0.0968419 Undecaprenyl-diphospho-N-acetylmuramoyl-(N-acetylglucosamine)-L-ala-D-glu-meso-2,6-diaminopimeloyl-D-ala-D-ala + 0.139553 UTP + 0.409798 L-Valine + 0.000330231 Zinc => 52.2462 ADP + 52.2462 H+ + 52.242 Phosphate + 0.749462 Diphosphate